Pathway: Fatty acid biosynthesis - Cyprinus carpio (common carp)
KEGG pathway ccar00061
Organism: Cyprinus carpio (common carp) (Eukaryotes > Animals > Fishes > Cypriniformes)
Projected from a reference pathway through KEGG orthologs, so not all of it need apply to this organism.
Class: Metabolism > Lipid metabolism

[Fatty acid biosynthesis, elongation (module M00083, complete in this genome)]
(1) Acetyl-[acyl-carrier protein] + Malonyl-[acyl-carrier protein] => Acetoacetyl-[acp]. Acetyl-[acyl-carrier protein] + Malonyl-[acyl-carrier protein] <=> Acetoacetyl-[acp] + CO2 + Acyl-carrier protein (R04355, EC 2.3.1.85). Catalysed by fatty acid synthase, animal type: 109053232, 109084667.
(2) Acetoacetyl-[acp] <=> (3R)-3-Hydroxybutanoyl-[acyl-carrier protein]. (3R)-3-Hydroxybutanoyl-[acyl-carrier protein] + NADP+ <=> Acetoacetyl-[acp] + NADPH + H+ (R04533, EC 2.3.1.85). Catalysed by fatty acid synthase, animal type: 109053232, 109084667.
(3) (3R)-3-Hydroxybutanoyl-[acyl-carrier protein] <=> But-2-enoyl-[acyl-carrier protein]. (3R)-3-Hydroxybutanoyl-[acyl-carrier protein] <=> But-2-enoyl-[acyl-carrier protein] + H2O (R04428, EC 2.3.1.85). Catalysed by fatty acid synthase, animal type: 109053232, 109084667.
(4) But-2-enoyl-[acyl-carrier protein] <=> Butyryl-[acp]. Butyryl-[acp] + NADP+ <=> But-2-enoyl-[acyl-carrier protein] + NADPH + H+ (R04430, EC 2.3.1.85, 1.3.1.-). Catalysed by fatty acid synthase, animal type: 109053232, 109084667; mitochondrial enoyl-[acyl-carrier protein] reductase / trans-2-enoyl-CoA reductase: 109058225, 109106675.
(5) Butyryl-[acp] + Malonyl-[acyl-carrier protein] => 3-Oxohexanoyl-[acp]. Butyryl-[acp] + Malonyl-[acyl-carrier protein] <=> 3-Oxohexanoyl-[acp] + CO2 + Acyl-carrier protein (R04952, EC 2.3.1.85). Catalysed by fatty acid synthase, animal type: 109053232, 109084667.
(6) 3-Oxohexanoyl-[acp] <=> (3R)-3-Hydroxyhexanoyl-[acyl-carrier protein]. (3R)-3-Hydroxyhexanoyl-[acyl-carrier protein] + NADP+ <=> 3-Oxohexanoyl-[acp] + NADPH + H+ (R04953, EC 2.3.1.85). Catalysed by fatty acid synthase, animal type: 109053232, 109084667.
(7) (3R)-3-Hydroxyhexanoyl-[acyl-carrier protein] <=> trans-Hex-2-enoyl-[acp]. (3R)-3-Hydroxyhexanoyl-[acyl-carrier protein] <=> trans-Hex-2-enoyl-[acp] + H2O (R04954, EC 2.3.1.85). Catalysed by fatty acid synthase, animal type: 109053232, 109084667.
(8) trans-Hex-2-enoyl-[acp] <=> Hexanoyl-[acp]. Hexanoyl-[acp] + NADP+ <=> trans-Hex-2-enoyl-[acp] + NADPH + H+ (R04956, EC 2.3.1.85, 1.3.1.-). Catalysed by fatty acid synthase, animal type: 109053232, 109084667; mitochondrial enoyl-[acyl-carrier protein] reductase / trans-2-enoyl-CoA reductase: 109058225, 109106675.
(9) Hexanoyl-[acp] + Malonyl-[acyl-carrier protein] => 3-Oxooctanoyl-[acp]. Hexanoyl-[acp] + Malonyl-[acyl-carrier protein] <=> 3-Oxooctanoyl-[acp] + CO2 + Acyl-carrier protein (R04957, EC 2.3.1.85). Catalysed by fatty acid synthase, animal type: 109053232, 109084667.
(10) 3-Oxooctanoyl-[acp] <=> (3R)-3-Hydroxyoctanoyl-[acyl-carrier protein]. (3R)-3-Hydroxyoctanoyl-[acyl-carrier protein] + NADP+ <=> 3-Oxooctanoyl-[acp] + NADPH + H+ (R04536, EC 2.3.1.85). Catalysed by fatty acid synthase, animal type: 109053232, 109084667.
(11) (3R)-3-Hydroxyoctanoyl-[acyl-carrier protein] <=> trans-Oct-2-enoyl-[acp]. (3R)-3-Hydroxyoctanoyl-[acyl-carrier protein] <=> trans-Oct-2-enoyl-[acp] + H2O (R04537, EC 2.3.1.85). Catalysed by fatty acid synthase, animal type: 109053232, 109084667.
(12) trans-Oct-2-enoyl-[acp] <=> Octanoyl-[acp]. Octanoyl-[acp] + NADP+ <=> trans-Oct-2-enoyl-[acp] + NADPH + H+ (R04959, EC 2.3.1.85, 1.3.1.-). Catalysed by fatty acid synthase, animal type: 109053232, 109084667; mitochondrial enoyl-[acyl-carrier protein] reductase / trans-2-enoyl-CoA reductase: 109058225, 109106675.
(13) Octanoyl-[acp] + Malonyl-[acyl-carrier protein] => 3-Oxodecanoyl-[acp]. Octanoyl-[acp] + Malonyl-[acyl-carrier protein] <=> 3-Oxodecanoyl-[acp] + CO2 + Acyl-carrier protein (R04960, EC 2.3.1.85). Catalysed by fatty acid synthase, animal type: 109053232, 109084667.
(14) 3-Oxodecanoyl-[acp] <=> (3R)-3-Hydroxydecanoyl-[acyl-carrier protein]. (3R)-3-Hydroxydecanoyl-[acyl-carrier protein] + NADP+ <=> 3-Oxodecanoyl-[acp] + NADPH (R04534, EC 2.3.1.85). Catalysed by fatty acid synthase, animal type: 109053232, 109084667.
(15) (3R)-3-Hydroxydecanoyl-[acyl-carrier protein] <=> trans-Dec-2-enoyl-[acp]. (3R)-3-Hydroxydecanoyl-[acyl-carrier protein] <=> trans-Dec-2-enoyl-[acp] + H2O (R04535, EC 2.3.1.85). Catalysed by fatty acid synthase, animal type: 109053232, 109084667.
(16) trans-Dec-2-enoyl-[acp] <=> Decanoyl-[acp]. Decanoyl-[acp] + NADP+ <=> trans-Dec-2-enoyl-[acp] + NADPH + H+ (R04962, EC 2.3.1.85, 1.3.1.-). Catalysed by fatty acid synthase, animal type: 109053232, 109084667; mitochondrial enoyl-[acyl-carrier protein] reductase / trans-2-enoyl-CoA reductase: 109058225, 109106675.
(17) Decanoyl-[acp] + Malonyl-[acyl-carrier protein] => 3-Oxododecanoyl-[acp]. Decanoyl-[acp] + Malonyl-[acyl-carrier protein] <=> 3-Oxododecanoyl-[acp] + CO2 + Acyl-carrier protein (R04963, EC 2.3.1.85). Catalysed by fatty acid synthase, animal type: 109053232, 109084667.
(18) 3-Oxododecanoyl-[acp] <=> (3R)-3-Hydroxydodecanoyl-[acyl-carrier protein]. (3R)-3-Hydroxydodecanoyl-[acyl-carrier protein] + NADP+ <=> 3-Oxododecanoyl-[acp] + NADPH + H+ (R04964, EC 2.3.1.85). Catalysed by fatty acid synthase, animal type: 109053232, 109084667.
(19) (3R)-3-Hydroxydodecanoyl-[acyl-carrier protein] <=> trans-Dodec-2-enoyl-[acp]. (3R)-3-Hydroxydodecanoyl-[acyl-carrier protein] <=> trans-Dodec-2-enoyl-[acp] + H2O (R04965, EC 2.3.1.85). Catalysed by fatty acid synthase, animal type: 109053232, 109084667.
(20) trans-Dodec-2-enoyl-[acp] <=> Dodecanoyl-[acyl-carrier protein]. Dodecanoyl-[acyl-carrier protein] + NADP+ <=> trans-Dodec-2-enoyl-[acp] + NADPH + H+ (R04725, EC 2.3.1.85, 1.3.1.-). Catalysed by fatty acid synthase, animal type: 109053232, 109084667; mitochondrial enoyl-[acyl-carrier protein] reductase / trans-2-enoyl-CoA reductase: 109058225, 109106675.
(21) Dodecanoyl-[acyl-carrier protein] + Malonyl-[acyl-carrier protein] => 3-Oxotetradecanoyl-[acp]. Dodecanoyl-[acyl-carrier protein] + Malonyl-[acyl-carrier protein] <=> 3-Oxotetradecanoyl-[acp] + CO2 + Acyl-carrier protein (R04726, EC 2.3.1.85). Catalysed by fatty acid synthase, animal type: 109053232, 109084667.
(22) 3-Oxotetradecanoyl-[acp] <=> (3R)-3-Hydroxytetradecanoyl-[acyl-carrier protein]. (3R)-3-Hydroxytetradecanoyl-[acyl-carrier protein] + NADP+ <=> 3-Oxotetradecanoyl-[acp] + NADPH + H+ (R04566, EC 2.3.1.85). Catalysed by fatty acid synthase, animal type: 109053232, 109084667.
(23) (3R)-3-Hydroxytetradecanoyl-[acyl-carrier protein] <=> trans-Tetradec-2-enoyl-[acp]. (3R)-3-Hydroxytetradecanoyl-[acyl-carrier protein] <=> trans-Tetradec-2-enoyl-[acp] + H2O (R04568, EC 2.3.1.85). Catalysed by fatty acid synthase, animal type: 109053232, 109084667.
(24) trans-Tetradec-2-enoyl-[acp] <=> Tetradecanoyl-[acp]. Tetradecanoyl-[acp] + NADP+ <=> trans-Tetradec-2-enoyl-[acp] + NADPH + H+ (R04967, EC 2.3.1.85, 1.3.1.-). Catalysed by fatty acid synthase, animal type: 109053232, 109084667; mitochondrial enoyl-[acyl-carrier protein] reductase / trans-2-enoyl-CoA reductase: 109058225, 109106675.
(25) Tetradecanoyl-[acp] + Malonyl-[acyl-carrier protein] => 3-Oxohexadecanoyl-[acp]. Tetradecanoyl-[acp] + Malonyl-[acyl-carrier protein] <=> 3-Oxohexadecanoyl-[acp] + CO2 + Acyl-carrier protein (R04968, EC 2.3.1.85). Catalysed by fatty acid synthase, animal type: 109053232, 109084667.
(26) 3-Oxohexadecanoyl-[acp] <=> (3R)-3-Hydroxypalmitoyl-[acyl-carrier protein]. (3R)-3-Hydroxypalmitoyl-[acyl-carrier protein] + NADP+ <=> 3-Oxohexadecanoyl-[acp] + NADPH + H+ (R04543, EC 2.3.1.85). Catalysed by fatty acid synthase, animal type: 109053232, 109084667.
(27) (3R)-3-Hydroxypalmitoyl-[acyl-carrier protein] <=> trans-Hexadec-2-enoyl-[acp]. (3R)-3-Hydroxypalmitoyl-[acyl-carrier protein] <=> trans-Hexadec-2-enoyl-[acp] + H2O (R04544, EC 2.3.1.85). Catalysed by fatty acid synthase, animal type: 109053232, 109084667.
(28) trans-Hexadec-2-enoyl-[acp] <=> Hexadecanoyl-[acp]. Hexadecanoyl-[acp] + NADP+ <=> trans-Hexadec-2-enoyl-[acp] + NADPH + H+ (R04970, EC 2.3.1.85, 1.3.1.-). Catalysed by fatty acid synthase, animal type: 109053232, 109084667; mitochondrial enoyl-[acyl-carrier protein] reductase / trans-2-enoyl-CoA reductase: 109058225, 109106675.

[Fatty acid biosynthesis, initiation (module M00082, complete in this genome)]
(1) Acetyl-CoA <=> Malonyl-CoA. ATP + Acetyl-CoA + HCO3- <=> ADP + Orthophosphate + Malonyl-CoA (R00742, EC 6.4.1.2). Catalysed by acetyl-CoA carboxylase / biotin carboxylase 2: 109079488, acacb (109092869); acetyl-CoA carboxylase / biotin carboxylase 1: acaca (109081381).
(2) Malonyl-CoA => Malonyl-[acyl-carrier protein]. Malonyl-CoA + Acyl-carrier protein <=> CoA + Malonyl-[acyl-carrier protein] (R01626, EC 2.3.1.39, 2.3.1.85). Catalysed by [acyl-carrier-protein] S-malonyltransferase: mcat (109082494), 109067669; fatty acid synthase, animal type: 109053232, 109084667.
(3) From the substrate of step 1: Acetyl-CoA => Acetyl-[acyl-carrier protein]. Acetyl-CoA + Acyl-carrier protein <=> CoA + Acetyl-[acyl-carrier protein] (R01624, EC 2.3.1.85). Catalysed by fatty acid synthase, animal type: 109053232, 109084667.
(4) Acetyl-[acyl-carrier protein] + Malonyl-[acyl-carrier protein] => Acetoacetyl-[acp]. Reaction R04355 (109053232, 109084667), as in step 1 of module M00083.

[Further reactions]
- Hexadecanoic acid => Palmitoyl-CoA. ATP + Hexadecanoic acid + CoA <=> AMP + Palmitoyl-CoA + Diphosphate (R01280, EC 6.2.1.3). Catalysed by long-chain-fatty-acid---CoA ligase: acsl1 (109091432), 109108891, 109080628, 109106443, 109078244, 109055516, acsl1b (109081291), 109081151, 109081400, acsl5 (109099956), acsl1a (109112619), 109107411; long-chain-fatty-acid---CoA ligase: 109073592, acsbg2 (109094928).
- trans-2,3-Dehydroacyl-[acyl-carrier protein] <=> Acyl-[acyl-carrier protein]. Acyl-[acyl-carrier protein] + NADP+ <=> trans-2,3-Dehydroacyl-[acyl-carrier protein] + NADPH + H+ (R01404, EC 1.3.1.-). Catalysed by fatty acid synthase, animal type: 109053232, 109084667; mitochondrial enoyl-[acyl-carrier protein] reductase / trans-2-enoyl-CoA reductase: 109058225, 109106675.
- Octanoyl-[acp] => Octanoic acid. Octanoyl-[acp] + H2O <=> Acyl-carrier protein + Octanoic acid (R08157, EC 3.1.2.21). Catalysed by medium-chain acyl-[acyl-carrier-protein] hydrolase: olah (109111875).
- Decanoyl-[acp] => Decanoic acid. Decanoyl-[acp] + H2O <=> Acyl-carrier protein + Decanoic acid (R08158, EC 3.1.2.21). Catalysed by medium-chain acyl-[acyl-carrier-protein] hydrolase: olah.
- Dodecanoyl-[acyl-carrier protein] => Dodecanoic acid. Dodecanoyl-[acyl-carrier protein] + H2O <=> Acyl-carrier protein + Dodecanoic acid (R04014, EC 3.1.2.21). Catalysed by medium-chain acyl-[acyl-carrier-protein] hydrolase: olah.
- Tetradecanoyl-[acp] => Tetradecanoic acid. Tetradecanoyl-[acp] + H2O <=> Acyl-carrier protein + Tetradecanoic acid (R08159, EC 3.1.2.14). Catalysed by fatty acid synthase, animal type: 109053232, 109084667.
- Hexadecanoyl-[acp] => Hexadecanoic acid. Hexadecanoyl-[acp] + H2O <=> Acyl-carrier protein + Hexadecanoic acid (R01706, EC 2.3.1.85). Catalysed by fatty acid synthase, animal type: 109053232, 109084667.
- Malonyl-CoA + Acetyl-CoA => Long-chain fatty acid. Acetyl-CoA + n Malonyl-CoA + 2n NADPH + 2n H+ <=> Long-chain fatty acid + n CO2 + 2n NADP+ + (n+1) CoA + n H2O (R05188, EC 2.3.1.85). Catalysed by fatty acid synthase, animal type: 109053232, 109084667.
- Long-chain fatty acid => Long-chain acyl-CoA. ATP + Long-chain fatty acid + CoA <=> AMP + Diphosphate + Long-chain acyl-CoA (R00390, EC 6.2.1.3). Catalysed by long-chain-fatty-acid---CoA ligase: acsl1, 109108891, 109080628, 109106443, 109078244, 109055516, acsl1b, 109081151, 109081400, acsl5, acsl1a, 109107411; long-chain-fatty-acid---CoA ligase: 109073592, acsbg2.
- Malonate => Malonyl-CoA. ATP + Malonate + CoA <=> AMP + Diphosphate + Malonyl-CoA (R12300, EC 6.2.1.76, 6.2.1.-). Catalysed by malonyl-CoA/methylmalonyl-CoA synthetase: acsf3 (109099865).
- Long-chain acyl-[acyl-carrier protein] => Long-chain fatty acid. Long-chain acyl-[acyl-carrier protein] + H2O <=> Acyl-carrier protein + Long-chain fatty acid (R12329, EC 3.1.2.21). Catalysed by medium-chain acyl-[acyl-carrier-protein] hydrolase: olah.

[Other genes on the map]
- hsd17b8 (109111239): LOW QUALITY PROTEIN: estradiol 17-beta-dehydrogenase 8 [K13370; EC 1.1.1.62, 1.1.1.239]

[Compounds on the reference map, across all species]
Acetyl-CoA; Malonyl-CoA; Palmitoyl-CoA; Acyl-[acyl-carrier protein]; Acyl-carrier protein; Hexadecanoic acid; Malonate; Long-chain fatty acid; 3-Oxoacyl-[acyl-carrier protein]; trans-2,3-Dehydroacyl-[acyl-carrier protein]; (9Z)-Octadecenoic acid; Oleoyl-[acyl-carrier protein]; Malonyl-[acyl-carrier protein]; (3R)-3-Hydroxyacyl-[acyl-carrier protein]; Octadecanoic acid; Decanoic acid; Dodecanoic acid; Long-chain acyl-CoA; Acetyl-[acyl-carrier protein]; Octadecanoyl-[acyl-carrier protein]; cis-Dec-3-enoyl-[acp]; But-2-enoyl-[acyl-carrier protein]; (3R)-3-Hydroxybutanoyl-[acyl-carrier protein]; (3R)-3-Hydroxydecanoyl-[acyl-carrier protein]; (3R)-3-Hydroxyoctanoyl-[acyl-carrier protein]; (3R)-3-Hydroxypalmitoyl-[acyl-carrier protein]; (3R)-3-Hydroxytetradecanoyl-[acyl-carrier protein]; Dodecanoyl-[acyl-carrier protein]; Acetoacetyl-[acp]; Butyryl-[acp]; 3-Oxohexanoyl-[acp]; (3R)-3-Hydroxyhexanoyl-[acyl-carrier protein]; trans-Hex-2-enoyl-[acp]; Hexanoyl-[acp]; 3-Oxooctanoyl-[acp]; trans-Oct-2-enoyl-[acp]; Octanoyl-[acp]; 3-Oxodecanoyl-[acp]; trans-Dec-2-enoyl-[acp]; Decanoyl-[acp]; 3-Oxododecanoyl-[acp]; (3R)-3-Hydroxydodecanoyl-[acyl-carrier protein]; trans-Dodec-2-enoyl-[acp]; 3-Oxotetradecanoyl-[acp]; trans-Tetradec-2-enoyl-[acp]; Tetradecanoyl-[acp]; 3-Oxohexadecanoyl-[acp]; trans-Hexadec-2-enoyl-[acp]; Hexadecanoyl-[acp]; Octanoic acid; Tetradecanoic acid; (9Z)-Hexadecenoic acid; 3-Oxostearoyl-[acp]; (3R)-3-Hydroxyoctadecanoyl-[acyl-carrier protein]; (2E)-Octadecenoyl-[acp]; Hexadecenoyl-[acyl-carrier protein]; Long-chain acyl-[acyl-carrier protein]; n-7 Unsaturated acyl-[acyl-carrier protein]

[Modules complete in this genome]
- beta-Oxidation, acyl-CoA synthesis (M00086)
- Fatty acid biosynthesis, initiation (M00082)
- Fatty acid biosynthesis, elongation (M00083)

[Related pathways]
- Citrate cycle (TCA cycle); Fatty acid elongation; Fatty acid degradation; beta-Alanine metabolism; Glycerolipid metabolism; Glycerophospholipid metabolism; Pyruvate metabolism; Lipoic acid metabolism
